Glycolysis in Chlorobaculum tepidum TLS

Class: Carbohydrate degradation. Proteins placed by automatic annotation (unreviewed entries).

Other members. Genes: pfk-1 (CT1603, Q8KC23), pfk-2 (CT0250, Q8KFS2)
